Pathway: Biotin metabolism - Iocasia frigidifontis
KEGG pathway ifn00780
Organism: Iocasia frigidifontis (Prokaryotes > Bacteria > Clostridia > Iocasia)
Derived from the reference map by orthology, which does not show that the pathway is active here.
Class: Metabolism > Metabolism of cofactors and vitamins

[Biotin biosynthesis, pimeloyl-ACP/CoA => biotin (module M00123, complete in this genome)]
1. Pimeloyl-[acyl-carrier protein] => 8-Amino-7-oxononanoate. Pimeloyl-[acyl-carrier protein] + L-Alanine <=> 8-Amino-7-oxononanoate + Acyl-carrier protein + CO2 (R10124, EC 2.3.1.47). Catalysed by 8-amino-7-oxononanoate synthase: bioF (GM661_06635).
2. New starting compound: Pimeloyl-CoA => 8-Amino-7-oxononanoate. Pimeloyl-CoA + L-Alanine <=> 8-Amino-7-oxononanoate + CoA + CO2 (R03210, EC 2.3.1.47). Catalysed by 8-amino-7-oxononanoate synthase: bioF.
3. 8-Amino-7-oxononanoate => 7,8-Diaminononanoate. S-Adenosyl-L-methionine + 8-Amino-7-oxononanoate <=> S-Adenosyl-4-methylthio-2-oxobutanoate + 7,8-Diaminononanoate (R03231, EC 2.6.1.62). Catalysed by adenosylmethionine---8-amino-7-oxononanoate aminotransferase: bioA (GM661_06620).
4. 7,8-Diaminononanoate => Dethiobiotin. ATP + 7,8-Diaminononanoate + CO2 <=> ADP + Orthophosphate + Dethiobiotin (R03182, EC 6.3.3.3). Catalysed by dethiobiotin synthetase: bioD (GM661_06615).
5. Dethiobiotin => Biotin. Dethiobiotin + Sulfur donor + 2 S-Adenosyl-L-methionine + 2 e- + 2 H+ <=> Biotin + 2 L-Methionine + 2 5'-Deoxyadenosine (R01078, EC 2.8.1.6). Catalysed by biotin synthase: hydE (GM661_02895), hydE (GM661_06165), bioB (GM661_06930).

[Pimeloyl-ACP biosynthesis, BioC-BioH pathway, malonyl-ACP => pimeloyl-ACP (module M00572, partly present)]
1. Malonyl-[acyl-carrier protein] => Malonyl-[acp] methyl ester. Reaction R09543. No gene is listed for this step.
2. Malonyl-[acp] methyl ester => 3-Ketoglutaryl-[acp] methyl ester. Malonyl-[acp] methyl ester + Malonyl-[acyl-carrier protein] <=> 3-Ketoglutaryl-[acp] methyl ester + CO2 + Acyl-carrier protein (R10115, EC 2.3.1.179). Catalysed by 3-oxoacyl-[acyl-carrier-protein] synthase II: fabF (GM661_09620).
3. 3-Ketoglutaryl-[acp] methyl ester => 3-Hydroxyglutaryl-[acp] methyl ester. 3-Ketoglutaryl-[acp] methyl ester + NADPH + H+ <=> 3-Hydroxyglutaryl-[acp] methyl ester + NADP+ (R10116, EC 1.1.1.100). Catalysed by 3-oxoacyl-[acyl-carrier protein] reductase: fabG (GM661_07700), fabG (GM661_09610), GM661_16610, GM661_17330.
4. 3-Hydroxyglutaryl-[acp] methyl ester => Enoylglutaryl-[acp] methyl ester. 3-Hydroxyglutaryl-[acp] methyl ester <=> Enoylglutaryl-[acp] methyl ester + H2O (R10117, EC 4.2.1.59). Catalysed by 3-hydroxyacyl-[acyl-carrier-protein] dehydratase: fabZ (GM661_02340).
5. Enoylglutaryl-[acp] methyl ester => Glutaryl-[acp] methyl ester. Reaction R10118. No gene is listed for this step.
6. Glutaryl-[acp] methyl ester => 3-Ketopimeloyl-[acp] methyl ester. Glutaryl-[acp] methyl ester + Malonyl-[acyl-carrier protein] <=> 3-Ketopimeloyl-[acp] methyl ester + CO2 + Acyl-carrier protein (R10119, EC 2.3.1.179). Catalysed by 3-oxoacyl-[acyl-carrier-protein] synthase II: fabF.
7. 3-Ketopimeloyl-[acp] methyl ester => 3-Hydroxypimeloyl-[acp] methyl ester. 3-Ketopimeloyl-[acp] methyl ester + NADPH + H+ <=> 3-Hydroxypimeloyl-[acp] methyl ester + NADP+ (R10120, EC 1.1.1.100). Catalysed by 3-oxoacyl-[acyl-carrier protein] reductase: fabG, GM661_16610, GM661_17330.
8. 3-Hydroxypimeloyl-[acp] methyl ester => Enoylpimeloyl-[acp] methyl ester. 3-Hydroxypimeloyl-[acp] methyl ester <=> Enoylpimeloyl-[acp] methyl ester + H2O (R10121, EC 4.2.1.59). Catalysed by 3-hydroxyacyl-[acyl-carrier-protein] dehydratase: fabZ.
9. Enoylpimeloyl-[acp] methyl ester => Pimeloyl-[acyl-carrier protein] methyl ester. Reaction R10122. No gene is listed for this step.
10. Pimeloyl-[acyl-carrier protein] methyl ester => Pimeloyl-[acyl-carrier protein]. Reaction R09725. No gene is listed for this step.

[Further reactions]
  Pimelate => Pimeloyl-CoA. ATP + Pimelate + CoA <=> AMP + Diphosphate + Pimeloyl-CoA (R03209, EC 6.2.1.14). Catalysed by 6-carboxyhexanoate--CoA ligase: GM661_06630.
  8-Amino-7-(carboxyamino)nonanoate => Dethiobiotin. 8-Amino-7-(carboxyamino)nonanoate + ATP <=> Dethiobiotin + ADP + Orthophosphate (R12934, EC 6.3.3.3). Catalysed by dethiobiotin synthetase: bioD.
  Biotin => Biotinyl-5'-AMP. ATP + Biotin <=> Diphosphate + Biotinyl-5'-AMP (R01074, EC 6.3.4.15). Catalysed by BirA family transcriptional regulator, biotin operon repressor / biotin---[acetyl-CoA-carboxylase] ligase: GM661_16035.
  Biotinyl-5'-AMP => Holo-[carboxylase]. Biotinyl-5'-AMP + Apo-[carboxylase] <=> AMP + Holo-[carboxylase] (R05145, EC 6.3.4.15). Catalysed by BirA family transcriptional regulator, biotin operon repressor / biotin---[acetyl-CoA-carboxylase] ligase: GM661_16035.

[Modules complete in this genome]
  Biotin biosynthesis, pimeloyl-ACP/CoA => biotin (M00123)
  Biotin biosynthesis, BioW pathway, pimelate => pimeloyl-CoA => biotin (M00577)
